One subsystem of EMBL GEMs Oxobacter pfennigii DSM 3222, a genome-scale metabolic model of Oxobacter pfennigii DSM 3222: 3 reactions and 3 genes.
The model file names no subsystems; reactions are grouped by the subsystem or pathway that their identifiers have in BiGG, VMH, KEGG or MetaCyc, so a group may be only a fragment of its pathway.

reaction | equation | compartment | EC | gene rule | PMID
Dihydropyrimidinase (5,6-dihydrouracil) | 5,6-dihydrouracil + H2O -> H+ + N-Carbamoyl-beta-alanine | cytosol | 3.5.2.2 | WP_054874001.1 | -
B-ureidopropionase | 2 H+ + H2O + N-Carbamoyl-beta-alanine -> Beta-Alanine + CO2 + Ammonium | cytosol | 3.5.1.6 | WP_054874216.1 | -
Dihydrouracil dehydrogenase (NADP) | 5,6-dihydrouracil + Nicotinamide adenine dinucleotide phosphate <-> H+ + Nicotinamide adenine dinucleotide phosphate - reduced + Uracil | cytosol | 1.3.1.2 | WP_054874217.1 | -

Subsystem: Pyrimidine catabolism